7-cyano-7-deazaguanine biosynthesis in Candidatus Tachikawaea gelatinosa

Class: Purine metabolism. Proteins placed by automatic annotation (unreviewed entries).

Member: 6-carboxytetrahydropterin synthase (EC 4.1.2.50). Genes: ygcM (TGUWTKB_3040, A0A090ARU7)
  7,8-dihydroneopterin 3'-triphosphate + H2O = 6-carboxy-5,6,7,8-tetrahydropterin + triphosphate + acetaldehyde + 2 H(+) [RHEA:27966]
Member: 7-carboxy-7-deazaguanine synthase (EC 4.3.99.3). Genes: queE (TGUWTKB_3050, A0A090BWG1)
  6-carboxy-5,6,7,8-tetrahydropterin + H(+) = 7-carboxy-7-carbaguanine + NH4(+) [RHEA:27974]
Member: 7-cyano-7-deazaguanine synthase (EC 6.3.4.20). Genes: queC (TGUWTKB_6570, A0A090BWM7)
  7-carboxy-7-carbaguanine + NH4(+) + 2 ATP = 7-cyano-7-carbaguanine + 2 AMP + 2 diphosphate + 2 H(+) [RHEA:27982]
